MapMan bin: Protein translocation > nucleus > nucleocytoplasmic transport > cargo receptor activities > export karyopherin (XPO2)
Species: Chlamydomonas reinhardtii
Database: MapMan bin assignment (PLAZA 5.0)
Identifier: 23.5.1.2.10
Parent bin: Protein translocation > nucleus > nucleocytoplasmic transport > cargo receptor activities

Genes assigned to this bin (1):
- CHLRE_16g685901v5 (uncharacterized protein)
